Organism: Methylomagnum ishizawai RS11D-Pr, genome GCF_019670005.1 (Gammaproteobacteria); 3 of 4 orthologous groups of one pathway present.

- ProB, Glutamate 5-kinase (COG0263; EC 2.7.2.11): K5658_RS05050 (WP_221065882.1, 374 aa)
- ProA, Gamma-glutamyl phosphate reductase (COG0014; EC 1.2.1.41): K5658_RS18730 (WP_221064596.1, 420 aa)
- ProC, Pyrroline-5-carboxylate reductase (COG0345; EC 1.5.1.2): K5658_RS16255 (WP_221064148.1, 274 aa)
Not found in this genome: OCDMu (COG2423)

Pathway or system: Proline biosynthesis.
